Phospholipid metabolism in Butyricicoccus pullicaecorum 1.2

Class: Lipid metabolism. Proteins placed by automatic annotation (unreviewed entries).

Member: acyl phosphate:glycerol-3-phosphate acyltransferase (EC 2.3.1.275). Genes: plsY (HMPREF1526_00118, R8W400)
  an acyl phosphate + sn-glycerol 3-phosphate = a 1-acyl-sn-glycero-3-phosphate + phosphate [RHEA:34075]
Member: phosphate acyltransferase (EC 2.3.1.274). Genes: plsX (HMPREF1526_02171, R8VUJ1)
  a fatty acyl-[ACP] + phosphate = an acyl phosphate + holo-[ACP] [RHEA:42292]
